EMBL GEMs Buchnera aphidicola str G002 Myzus persicae: Inorganic Ion Transport and Metabolism
Organism: Buchnera aphidicola str G002 Myzus persicae
16 reactions and 5 genes.
The model file names no subsystems; reactions are grouped by the subsystem or pathway that their identifiers have in BiGG, VMH, KEGG or MetaCyc, so a group may be only a fragment of its pathway.

- 2 Aerobactin + Reduced riboflavin => 2 Aerobactin minus Fe3 + 2 Fe2+ + 2 H+ + Riboflavin in the cytosol. Aerobactin reductase, no gene assigned.
- Aerobactin minus Fe3 [cytosol] + H+ [periplasm] => H+ [cytosol] + Aerobactin minus Fe3 [periplasm]. Aerobactin secretion (to periplasm), no gene assigned.
- H+ [cytosol] + 2 Chloride [periplasm] => 2 Chloride [cytosol] + H+ [periplasm]. Chloride transport out via proton antiport (2:1) (periplasm), no gene assigned.
- 4 Cu+ + 4 H+ + O2 => 4 Cu2+ + 2 H2O in the periplasm. Cuprous Oxidase (Cu+1) (EC 1.16.3), no gene assigned.
- Cu2+ [periplasm] => Cu2+ [cytosol]. Copper transport in via permease (no H+), no gene assigned.
- Hydrogen cyanide + Thiosulfate => H+ + Sulfite + Thiocyanate in the periplasm. Cyanide sulfurtransferase (periplasmic) (EC 2.8.1.1), no gene assigned.
- 2 H+ [cytosol] + Magnesium [periplasm] <=> Magnesium [cytosol] + 2 H+ [periplasm]. Magnesium (Mg+2) transport in/out via proton antiport (periplasm), no gene assigned.
- Mn2+ [periplasm] => Mn2+ [cytosol]. Manganese transport in via permease (no H+), no gene assigned.
- Nitrous oxide [periplasm] <=> Nitrous oxide [cytosol]. Nitrious oxide transport (diffusion), spontaneous (no gene).
- Ammonium [periplasm] <=> Ammonium [cytosol]. Ammonia reversible transport (periplasm), spontaneous (no gene).
- Nitrite [cytosol] + Nitrate [periplasm] => Nitrate [cytosol] + Nitrite [periplasm]. Nitrate transport in via nitrite antiport (periplasm), no gene assigned.
- Nitric oxide [periplasm] <=> Nitric oxide [cytosol]. NO transport (diffusion), spontaneous (no gene).
- O2 [periplasm] <=> O2 [cytosol]. O2 transport via diffusion (periplasm), spontaneous (no gene).
- H+ [periplasm] + Phosphate [periplasm] <=> H+ [cytosol] + Phosphate [cytosol]. Phosphate reversible transport via symport (periplasm), encoded by WP_025369201.1.
- H+ [periplasm] + Sulfate [periplasm] => H+ [cytosol] + Sulfate [cytosol]. Sulfate transport in via proton symport (periplasm to cytoplasm), no gene assigned.
- ATP [cytosol] + H2O [cytosol] + Zinc [periplasm] => ADP [cytosol] + H+ [cytosol] + Phosphate [cytosol] + Zinc [cytosol]. Zinc (Zn+2) transport via ABC system (periplasm) (EC 3.6.3.5), encoded by (WP_025368954.1 and WP_025368955.1 and WP_079172790.1) or (WP_025368954.1 and WP_025368955.1 and WP_079172791.1).